Pathway: Pyruvate metabolism - Spongiibacter nanhainus
KEGG pathway snan00620
Organism: Spongiibacter nanhainus (Prokaryotes > Bacteria > other Gammaproteobacteria > Spongiibacter)
Projected from a reference pathway through KEGG orthologs, so not all of it need apply to this organism.
Class: Metabolism > Carbohydrate metabolism

Pyruvate oxidation, pyruvate => acetyl-CoA (module M00307, complete in this genome)
1) Pyruvate + Thiamin diphosphate => 2-(alpha-Hydroxyethyl)thiamine diphosphate. Pyruvate + Thiamin diphosphate <=> 2-(alpha-Hydroxyethyl)thiamine diphosphate + CO2 (R00014, EC 1.2.4.1). Catalysed by pyruvate dehydrogenase E1 component: aceE (I6N98_10855).
2) 2-(alpha-Hydroxyethyl)thiamine diphosphate + Enzyme N6-(lipoyl)lysine <=> [Dihydrolipoyllysine-residue acetyltransferase] S-acetyldihydrolipoyllysine + Thiamin diphosphate (R03270, EC 1.2.4.1). Catalysed by pyruvate dehydrogenase E1 component: aceE.
3) [Dihydrolipoyllysine-residue acetyltransferase] S-acetyldihydrolipoyllysine <=> Acetyl-CoA + Enzyme N6-(dihydrolipoyl)lysine. Acetyl-CoA + Enzyme N6-(dihydrolipoyl)lysine <=> CoA + [Dihydrolipoyllysine-residue acetyltransferase] S-acetyldihydrolipoyllysine (R02569, EC 2.3.1.12). Catalysed by pyruvate dehydrogenase E2 component (dihydrolipoyllysine-residue acetyltransferase): aceF (I6N98_10850).
Alternative to steps 1-3: Pyruvate => Acetyl-CoA. Pyruvate + CoA + NAD+ <=> Acetyl-CoA + CO2 + NADH + H+ (R00209, EC 1.2.1.104). Catalysed by pyruvate dehydrogenase E1 component: aceE; dihydrolipoyl dehydrogenase: lpdA (I6N98_08340); pyruvate dehydrogenase E2 component (dihydrolipoyllysine-residue acetyltransferase): aceF. Alternatively: 2 Reduced ferredoxin + Acetyl-CoA + CO2 + 2 H+ <=> 2 Oxidized ferredoxin + Pyruvate + CoA (R01196, EC 1.2.7.11). Catalysed by 2-oxoglutarate/2-oxoacid ferredoxin oxidoreductase subunit alpha: I6N98_13505; 2-oxoglutarate/2-oxoacid ferredoxin oxidoreductase subunit beta: I6N98_13500.
4) Enzyme N6-(dihydrolipoyl)lysine <=> Enzyme N6-(lipoyl)lysine. Enzyme N6-(dihydrolipoyl)lysine + NAD+ <=> Enzyme N6-(lipoyl)lysine + NADH + H+ (R07618, EC 1.8.1.4). Catalysed by dihydrolipoyl dehydrogenase: lpdA.

Phosphate acetyltransferase-acetate kinase pathway, acetyl-CoA => acetate (module M00579, complete in this genome)
1) Acetyl-CoA <=> Acetyl phosphate. Acetyl-CoA + Orthophosphate <=> CoA + Acetyl phosphate (R00230, EC 2.3.1.8). Catalysed by phosphate acetyltransferase: pta (I6N98_06845).
2) Acetyl phosphate <=> Acetate. ATP + Acetate <=> ADP + Acetyl phosphate (R00315, EC 2.7.2.1). Catalysed by acetate kinase: I6N98_08920.

Further reactions
(S)-Malate <=> Pyruvate + CO2. (S)-Malate + NADP+ <=> Pyruvate + CO2 + NADPH + H+ (R00216, EC 1.1.1.40). Catalysed by malate dehydrogenase (oxaloacetate-decarboxylating)(NADP+): I6N98_01320.
Oxaloacetate <=> (S)-Malate. (S)-Malate + NAD+ <=> Oxaloacetate + NADH + H+ (R00342, EC 1.1.1.37). Catalysed by malate dehydrogenase: I6N98_10390.
Pyruvate <=> Phosphoenolpyruvate. ATP + Pyruvate + H2O <=> AMP + Phosphoenolpyruvate + Orthophosphate (R00199, EC 2.7.9.2). Catalysed by pyruvate, water dikinase: ppsA (I6N98_09340).
Phosphoenolpyruvate => Pyruvate. ATP + Pyruvate <=> ADP + Phosphoenolpyruvate (R00200, EC 2.7.1.40). Catalysed by pyruvate kinase: pyk (I6N98_10740), pyk (I6N98_17520).
Acetyl phosphate => Acetate. Acetyl phosphate + H2O <=> Acetate + Orthophosphate (R00317, EC 3.6.1.7). Catalysed by acylphosphatase: I6N98_02720.
Acetate <=> Acetyl adenylate. ATP + Acetate <=> Diphosphate + Acetyl adenylate (R00316, EC 6.2.1.1). Catalysed by acetyl-CoA synthetase: I6N98_13040, acs (I6N98_02545).
Acetyl adenylate <=> Acetyl-CoA. Acetyl adenylate + CoA <=> AMP + Acetyl-CoA (R00236, EC 6.2.1.1). Catalysed by acetyl-CoA synthetase: I6N98_13040, acs.
Acetyl-CoA => Acetoacetyl-CoA. 2 Acetyl-CoA <=> CoA + Acetoacetyl-CoA (R00238, EC 2.3.1.9). Catalysed by acetyl-CoA C-acetyltransferase: I6N98_12450, I6N98_13280, I6N98_13300, I6N98_10910, I6N98_11125, I6N98_11500, I6N98_12090, I6N98_16425, I6N98_16675, I6N98_18380, I6N98_04565, I6N98_04580, I6N98_06300, I6N98_06965, I6N98_06995.
Acetyl-CoA => (S)-Malate. (S)-Malate + CoA <=> Acetyl-CoA + H2O + Glyoxylate (R00472, EC 2.3.3.9). Catalysed by malate synthase: I6N98_02485.
(S)-Malate <=> Pyruvate. (S)-Malate + NAD+ <=> Pyruvate + CO2 + NADH + H+ (R00214, EC 1.1.1.38). Catalysed by malate dehydrogenase (oxaloacetate-decarboxylating): I6N98_06805.
Pyruvate => Oxaloacetate. ATP + Pyruvate + HCO3- <=> ADP + Orthophosphate + Oxaloacetate (R00344, EC 6.4.1.1). Catalysed by pyruvate carboxylase subunit A: I6N98_11255; pyruvate carboxylase subunit B: oadA (I6N98_11250).
Acetyl-CoA => Malonyl-CoA. ATP + Acetyl-CoA + HCO3- <=> ADP + Orthophosphate + Malonyl-CoA (R00742, EC 6.4.1.2). Catalysed by acetyl-CoA carboxylase, biotin carboxylase subunit: accC (I6N98_06070); acetyl-CoA carboxylase carboxyl transferase subunit alpha: I6N98_12230; acetyl-CoA carboxylase carboxyl transferase subunit beta: I6N98_10195; acetyl-CoA carboxylase biotin carboxyl carrier protein: I6N98_06075; acetyl-CoA/propionyl-CoA/long-chain acyl-CoA carboxylase, biotin carboxylase, biotin carboxyl carrier protein: I6N98_01515.
Acetyl-CoA => alpha-Isopropylmalate. alpha-Isopropylmalate + CoA <=> Acetyl-CoA + 3-Methyl-2-oxobutanoic acid + H2O (R01213, EC 2.3.3.13). Catalysed by 2-isopropylmalate synthase: leuA (I6N98_05520).
Oxaloacetate <=> Phosphoenolpyruvate. ATP + Oxaloacetate <=> ADP + Phosphoenolpyruvate + CO2 (R00341, EC 4.1.1.49). Catalysed by phosphoenolpyruvate carboxykinase (ATP): I6N98_17775, pckA (I6N98_03330).
Phosphoenolpyruvate => Pyruvate. Nucleoside triphosphate + Pyruvate <=> NDP + Phosphoenolpyruvate (R02320, EC 2.7.1.40). Catalysed by pyruvate kinase: pyk.
(S)-Malate <=> Fumarate. (S)-Malate <=> Fumarate + H2O (R01082, EC 4.2.1.2). Catalysed by fumarate hydratase, class I: I6N98_11715; fumarate hydratase, class II: I6N98_04715.
Acetaldehyde <=> Acetyl-CoA. Acetaldehyde + CoA + NAD+ <=> Acetyl-CoA + NADH + H+ (R00228, EC 1.2.1.10). Catalysed by acetaldehyde/propanal dehydrogenase: I6N98_10795.
Acetaldehyde <=> Acetate. Acetaldehyde + NAD+ + H2O <=> Acetate + NADH + H+ (R00710, EC 1.2.1.3). Catalysed by aldehyde dehydrogenase (NAD+): I6N98_12635, I6N98_12975, I6N98_13140, I6N98_13255, I6N98_15715, I6N98_04880.
Acetaldehyde <=> Acetate. Acetaldehyde + NADP+ + H2O <=> Acetate + NADPH + H+ (R00711, EC 1.2.1.-). Catalysed by aldehyde dehydrogenase: I6N98_16355.
Ethanol <=> Acetaldehyde. Ethanol + NAD+ <=> Acetaldehyde + NADH + H+ (R00754, EC 1.1.1.1). Catalysed by S-(hydroxymethyl)glutathione dehydrogenase / alcohol dehydrogenase: I6N98_16730.
(R)-S-Lactoylglutathione => (R)-Lactate. (R)-S-Lactoylglutathione + H2O <=> Glutathione + (R)-Lactate (R01736, EC 3.1.2.6). Catalysed by hydroxyacylglutathione hydrolase: gloB (I6N98_08845), I6N98_09535.
(R)-S-Lactoylglutathione <=> Methylglyoxal. (R)-S-Lactoylglutathione <=> Glutathione + Methylglyoxal (R02530, EC 4.4.1.5). Catalysed by lactoylglutathione lyase: I6N98_10275.
Ethanol <=> Acetaldehyde. Ethanol + 2 Ferricytochrome c <=> 2 Ferrocytochrome c + Acetaldehyde + 2 H+ (R05198, EC 1.1.2.8). Catalysed by alcohol dehydrogenase (cytochrome c): I6N98_16245, I6N98_16265.

Compounds on the reference map, across all species
Pyruvate; Acetyl-CoA; Acetate; Oxaloacetate; Succinate; Formate; Thiamin diphosphate; Phosphoenolpyruvate; Malonyl-CoA; Acetaldehyde; Fumarate; (S)-Malate; (S)-Lactate; Acetyl phosphate; (R)-Lactate; Acetoacetyl-CoA; (S)-Lactaldehyde; Ethanol; Methylglyoxal; (R)-Lactaldehyde; (R)-2-Hydroxybutane-1,2,4-tricarboxylate; (R)-2-Ethylmalate; alpha-Isopropylmalate; Acetylenedicarboxylate; (R)-S-Lactoylglutathione; 2-Hydroxyethylenedicarboxylate; 2-(alpha-Hydroxyethyl)thiamine diphosphate; Acetyl adenylate; 2-Propylmalate; Enzyme N6-(lipoyl)lysine; Enzyme N6-(dihydrolipoyl)lysine; [Dihydrolipoyllysine-residue acetyltransferase] S-acetyldihydrolipoyllysine

Modules complete in this genome
Phosphate acetyltransferase-acetate kinase pathway, acetyl-CoA => acetate (M00579)
Pyruvate oxidation, pyruvate => acetyl-CoA (M00307)

Related pathways
Glycolysis / Gluconeogenesis; Citrate cycle (TCA cycle); Fatty acid biosynthesis; Alanine, aspartate and glutamate metabolism; Glycine, serine and threonine metabolism; Valine, leucine and isoleucine biosynthesis; Lysine biosynthesis; Glyoxylate and dicarboxylate metabolism; Propanoate metabolism; Butanoate metabolism; Nicotinate and nicotinamide metabolism; Biosynthesis of enediyne antibiotics
